MapMan bin: Protein modification > lipidation > Cys-linked prenylation > type-I protein prenyltransferase heterodimer
Species: Fragaria vesca
Database: MapMan bin assignment (PLAZA 5.0)
Identifier: 18.3.2.1
Parent bin: Protein modification > lipidation > Cys-linked prenylation
Child terms with annotated genes: Protein modification > lipidation > Cys-linked prenylation > type-I protein prenyltransferase heterodimer > subunit alpha (1); Protein modification > lipidation > Cys-linked prenylation > type-I protein prenyltransferase heterodimer > subunit beta (2)

Protein modification > lipidation > Cys-linked prenylation > type-I protein prenyltransferase heterodimer > subunit alpha (1):
FvH4_4g10680

Protein modification > lipidation > Cys-linked prenylation > type-I protein prenyltransferase heterodimer > subunit beta (2):
- FvH4_6g50640
- FvH4_7g22110
